# Lipid metabolism > fatty acid biosynthesis > fatty acid desaturation > electron supply > NADH:cytochrome-b5 reductase (CBR1)

Organism: Triticum turgidum
Source: MapMan bin assignment (PLAZA 5.0)

Genes assigned to this bin (4):
TRITD1Av1G184140, TRITD1Bv1G172300, TRITD3Bv1G189100, TRITD3Av1G208780

Identifier: 5.1.7.1.1
Parent bin: Lipid metabolism > fatty acid biosynthesis > fatty acid desaturation > electron supply
